EMBL GEMs Glycomyces sambucus CGMCC 4 3147: Central Metabolism
Organism: Glycomyces sambucus CGMCC 4 3147
5 reactions and 10 genes.
The model file names no subsystems; reactions are grouped by the subsystem or pathway that their identifiers have in BiGG, VMH, KEGG or MetaCyc, so a group may be only a fragment of its pathway.

reaction | equation | compartment | EC | gene rule | PMID
FRD2rpp: Fumarate reductase / succinate dehydrogenase (irreversible) (periplasmic, membrane potential dissipating) | Menaquinone 8 [cytosol] + Succinate [cytosol] + 2 H+ [periplasm] → Fumarate [cytosol] + 2 H+ [cytosol] + Menaquinol 8 [cytosol] | several | - | WP_091045980.1 and WP_091045983.1 and WP_091047763.1 | -
G3PD: Glycerol-3-phosphate dehydrogenase (FAD) | FAD + Glycerol 3-phosphate → Dihydroxyacetone phosphate + FADH2 | cytosol | 1.1.99.5 | WP_091049889.1 | -
GHBDHy: Gamma-hydroxybutyrate dehydrogenase (NADPH) | H+ + NADPH + Succinic semialdehyde ⇌ Gamma-hydroxybutyrate + NADP+ | cytosol | 1.1.1.-, 1.1.1. | WP_091045214.1 | -
IBTMr: Isobutyryl-CoA mutase | Butanoyl-CoA ⇌ Isobutyryl-CoA | cytosol | 5.4.99.13 | WP_091048469.1 and WP_091052071.1 | -
INS2D: Inositol 2-dehydrogenase | Myo-Inositol + NAD+ → H+ + NADH + 2-Inosose | cytosol | 1.1.1.18 | WP_091047928.1 or WP_091048309.1 or WP_091051087.1 | -